Acylcarnitine 3-Hydroxydecanoylcarnitine (SMP0123308, PW124725)

Organism: Homo sapiens
Category: Metabolic

Description:
3-Hydroxydecanoylcarnitine is an acylcarnitine. The general role of acylcarnitines is to transport acyl-groups, organic acids and fatty acids, from the cytoplasm into the mitochondria so that they can be broken down to produce energy. As part of this process, 3-hydroxydecanoic acid is first transported into the cell via the long-chain fatty acid transport protein 1 (FATP1). Once inside the cell it undergoes a reaction to form an acyl-CoA derivative called 3-hydroxydecanoyl-CoA. This reaction is facilitated by the long-chain fatty-acid CoA ligase 1 protein, which adds a CoA moiety to appropriate acyl groups. Many acyl-CoA groups will then further react with other zwitterionic compounds such as carnitine (to form acylcarnitines) and amino acids (to form acyl amides). The carnitine needed to form acylcarnitines inside the cell is transported into the cell by the organic cation/carnitine transporter 2. In forming an acylcarnitine derivative, 3-hydroxydecanoyl-CoA reacts with L-carnitine to form 3-hydroxydecanoylcarnitine. This reaction is catalyzed by carnitine O-palmitoyltransferase. This enzyme resides in the mitochondrial outer membrane. While this reaction takes place, the 3-hydroxydecanoylcarnitine is moved into the mitochondrial intermembrane space. Following the reaction, the newly synthesized acylcarnitine is transported into the mitochondrial matrix by a mitochondrial carnitine/acylcarnitine carrier protein found in the mitochondrial inner membrane. Once in the matrix, 3-hydroxydecanoylcarnitine can react with the carnitine O-palmitoyltransferase 2 enzyme found in the mitochondrial inner membrane to once again form 3-hydroxydecanoyl-CoA and L-carnitine. 3-Hydroxydecanoyl-CoA then enters into the mitochondrial beta-oxidation pathway to form aceytl-CoA. Acetyl-CoA can go on to enter the TCA cycle, or it can react with L-carnitine to form L-acetylcarnitine in a reaction catalyzed by Carnitine O-acetyltransferase. This reaction can occur in both directions, and L-acetylcarnitine and CoA can react to form acetyl-CoA and L-carnitine in certain circumstances. Finally, acetyl-CoA in the cytosol can be catalyzed by acetyl-CoA carboxylase 1 to form malonyl-CoA, which inhibits the action of carnitine O-palmitoyltransferase 1, thereby preventing 3-hydroxydecanoylcarnitine from forming and thereby preventing it from being transported into the mitochondria.

Reactions among these elements:
1. Malonyl-CoA => Acetyl-CoA + Carbon dioxide; enzyme: Malonyl-CoA decarboxylase, mitochondrial (MLYCD)
2. Acetyl-CoA + L-Carnitine <=> L-Acetylcarnitine + Coenzyme A; enzyme: Carnitine O-acetyltransferase (CRAT)
3. L-Acetylcarnitine + L-Carnitine => Acetyl-CoA + Coenzyme A; enzyme: Carnitine O-acetyltransferase (CRAT)
4. Acetyl-CoA => Malonyl-CoA; enzyme: Acetyl-CoA carboxylase 1 (ACACA)

Proteins:
Malonyl-CoA decarboxylase, mitochondrial (MLYCD, O95822); Carnitine O-acetyltransferase (CRAT, P43155); Acetyl-CoA carboxylase 1 (ACACA, Q13085); Carnitine O-palmitoyltransferase 1, liver isoform (CPT1A, P50416); Carnitine O-palmitoyltransferase 2, mitochondrial (CPT2, P23786); Long-chain-fatty-acid--CoA ligase 1 (ACSL1, P33121); Solute carrier family 22 member 5 (SLC22A5, O76082); Mitochondrial carnitine/acylcarnitine carrier protein (SLC25A20, O43772); Long-chain fatty acid transport protein 1 (SLC27A1, Q6PCB7)

Compounds and other labels in the diagram:
3-Hydroxydecanoyl-CoA; Acetyl-CoA; Adenosine monophosphate; Adenosine triphosphate; Biotin; Carbon dioxide; Coenzyme A; Fatty Acids; L-Acetylcarnitine; L-Carnitine; Magnesium; Malonyl-CoA; Manganese; Pyrophosphate

References:
PMID 1607358, PMID 8584017, PMID 14702039, PMID 12189492, PMID 7892212